Organism: Geothrix oryzae Red222, genome GCF_030295385.1 (Acidobacteriota); 2 of 3 orthologous groups of one pathway present.

- LipA, Lipoate synthase (COG0320; EC 2.8.1.8): QUD34_RS00055 (WP_286354536.1, 308 aa), QUD34_RS05070 (WP_286355517.1, 298 aa)
- LipB, Lipoate-protein ligase B (COG0321; EC 2.3.1.181): QUD34_RS06880 (WP_286355863.1, 381 aa)
Not found in this genome: LplA (COG0095)

Pathway or system: Lipoate biosynthesis.
